Organism: Microbacterium ulmi. Proteins placed by automatic annotation (unreviewed entries).

Member: UDP-glucose--hexose-1-phosphate uridylyltransferase (EC 2.7.7.12). Genes: galT (HLA99_16460, A0A7Y2M2S9)
  alpha-D-galactose 1-phosphate + UDP-alpha-D-glucose = alpha-D-glucose 1-phosphate + UDP-alpha-D-galactose [RHEA:13989]
Member: UDP-glucose 4-epimerase (EC 5.1.3.2). Genes: galE (HLA99_15740, A0A7Y2M329)
  UDP-alpha-D-glucose = UDP-alpha-D-galactose [RHEA:22168]

Pathway: galactose metabolism (carbohydrate metabolism) in Microbacterium ulmi.
